A KEGG organism pathway
Organism: Actinopolyspora erythraea (Prokaryotes > Bacteria > Actinomycetota > Actinopolyspora)
Derived from the reference map by orthology, which does not show that the pathway is active here.
Only part of this genome's gene assignments is listed here.

Reactions:
  OPC8-CoA => trans-2-Enoyl-OPC8-CoA. OPC8-CoA + FAD <=> trans-2-Enoyl-OPC8-CoA + FADH2 (R07888, EC 1.3.3.6). Catalysed by acyl-CoA oxidase: CDG81_07405, CDG81_17075, CDG81_22980.
  3-Oxo-OPC8-CoA => OPC6-CoA. OPC6-CoA + Acetyl-CoA <=> CoA + 3-Oxo-OPC8-CoA (R07891, EC 2.3.1.16). Catalysed by acetyl-CoA acyltransferase: CDG81_15785.
  OPC6-CoA => trans-2-Enoyl-OPC6-CoA. OPC6-CoA + FAD <=> trans-2-Enoyl-OPC6-CoA + FADH2 (R07892, EC 1.3.3.6). Catalysed by acyl-CoA oxidase: CDG81_07405, CDG81_17075, CDG81_22980.
  3-Oxo-OPC6-CoA => OPC4-CoA. OPC4-CoA + Acetyl-CoA <=> CoA + 3-Oxo-OPC6-CoA (R07895, EC 2.3.1.16). Catalysed by acetyl-CoA acyltransferase: CDG81_15785.
  OPC4-CoA => trans-2-Enoyl-OPC4-CoA. OPC4-CoA + FAD <=> trans-2-Enoyl-OPC4-CoA + FADH2 (R07896, EC 1.3.3.6). Catalysed by acyl-CoA oxidase: CDG81_07405, CDG81_17075, CDG81_22980.
  3-Oxo-OPC4-CoA => (+)-7-Isojasmonic acid CoA. (+)-7-Isojasmonic acid CoA + Acetyl-CoA <=> CoA + 3-Oxo-OPC4-CoA (R07899, EC 2.3.1.16). Catalysed by acetyl-CoA acyltransferase: CDG81_15785.

The pathway described above: alpha-Linolenic acid metabolism - Actinopolyspora erythraea
KEGG pathway aey00592
Class: Metabolism > Lipid metabolism
